One subsystem of EMBL GEMs Budvicia aquatica DSM 5075 ATCC 35567, a genome-scale metabolic model of Budvicia aquatica DSM 5075 ATCC 35567: 12 reactions and 15 genes.
The model file names no subsystems; reactions are grouped by the subsystem or pathway that their identifiers have in BiGG, VMH, KEGG or MetaCyc, so a group may be only a fragment of its pathway.

1. Glucose 6-phosphate dehydrogenase, EC 1.1.1.49
   D-Glucose 6-phosphate + Nicotinamide adenine dinucleotide phosphate ⇌ 6-phospho-D-glucono-1,5-lactone + H+ + Nicotinamide adenine dinucleotide phosphate - reduced  (cytosol)
   Genes: WP_029094225.1

2. 6-phosphogluconolactonase, EC 3.1.1.31
   6-phospho-D-glucono-1,5-lactone + H2O → 6-Phospho-D-gluconate + H+  (cytosol)
   Genes: WP_029094224.1 or WP_036015570.1

3. 6-phosphogluconate dehydratase, EC 4.2.1.12
   6-Phospho-D-gluconate → 2-Dehydro-3-deoxy-D-gluconate 6-phosphate + H2O  (cytosol)
   Genes: WP_029095492.1

4. 2-dehydro-3-deoxy-phosphogluconate aldolase, EC 4.1.2.55
   2-Dehydro-3-deoxy-D-gluconate 6-phosphate → Glyceraldehyde 3-phosphate + Pyruvate  (cytosol)
   Genes: WP_029094223.1

5. Transaldolase, EC 2.2.1.2
   Glyceraldehyde 3-phosphate + Sedoheptulose 7-phosphate ⇌ D-Erythrose 4-phosphate + D-Fructose 6-phosphate  (cytosol)
   Genes: WP_029093022.1 or WP_029096292.1

6. Sedoheptulose 1,7-bisphosphate D-glyceraldehyde-3-phosphate-lyase, EC 4.1.2.13
   Sedoheptulose 1,7-bisphosphate ⇌ Dihydroxyacetone phosphate + D-Erythrose 4-phosphate  (cytosol)
   Genes: WP_029094860.1

7. Transketolase, EC 2.2.1.1
   D-Erythrose 4-phosphate + D-Xylulose 5-phosphate ⇌ D-Fructose 6-phosphate + Glyceraldehyde 3-phosphate  (cytosol)
   Genes: WP_029096293.1

8. Transketolase, EC 2.2.1.1
   Alpha-D-Ribose 5-phosphate + D-Xylulose 5-phosphate ⇌ Glyceraldehyde 3-phosphate + Sedoheptulose 7-phosphate  (cytosol)
   Genes: WP_029096293.1

9. Phosphofructokinase (s7p), EC 2.7.1.11
   ATP + Sedoheptulose 7-phosphate → ADP + H+ + Sedoheptulose 1,7-bisphosphate  (cytosol)
   Genes: WP_029093235.1

10. Phosphogluconate dehydrogenase, EC 1.1.1.44
   6-Phospho-D-gluconate + Nicotinamide adenine dinucleotide phosphate → CO2 + Nicotinamide adenine dinucleotide phosphate - reduced + D-Ribulose 5-phosphate  (cytosol)
   Genes: WP_029094102.1

11. Ribulose 5-phosphate 3-epimerase, EC 5.1.3.1
   D-Ribulose 5-phosphate ⇌ D-Xylulose 5-phosphate  (cytosol)
   Genes: WP_029092709.1 or WP_029093854.1

12. Ribose-5-phosphate isomerase, EC 5.3.1.6
   Alpha-D-Ribose 5-phosphate ⇌ D-Ribulose 5-phosphate  (cytosol)
   Genes: WP_029094868.1 or WP_029096291.1

Subsystem: Pentose phosphate pathway